Organism: Bdellovibrio bacteriovorus HD100, genome GCF_000196175.1 (Bdellovibrionota); 43 of 67 orthologous groups of one pathway present.

- DusA, tRNA-dihydrouridine synthase (COG0042; EC 1.3.1.91): BD_RS00635 (WP_011162748.1, 337 aa), BD_RS05930 (WP_011163805.1, 352 aa), BD_RS05955 (WP_011163810.1, 323 aa)
  (1) 5,6-dihydrouridine(20) in tRNA + NADP(+) = uridine(20) in tRNA + NADPH + H(+). (2) 5,6-dihydrouridine(20) in tRNA + NAD(+) = uridine(20) in tRNA + NADH + H(+)
- MiaA, tRNA A37 N6-isopentenylltransferase MiaA (COG0324; EC 2.5.1.75): BD_RS07115 (WP_011164046.1, 308 aa)
  adenosine(37) in tRNA + dimethylallyl diphosphate = N(6)-dimethylallyladenosine(37) in tRNA + diphosphate
- MiaB, tRNA A37 methylthiotransferase MiaB (COG0621; EC 2.8.4.3): BD_RS08830 (WP_050792912.1, 447 aa), BD_RS09530 (WP_011164533.1, 453 aa), BD_RS17575 (WP_011166141.1, 457 aa)
  N(6)-dimethylallyladenosine(37) in tRNA + (sulfur carrier)-SH + AH2 + 2 S-adenosyl-L-methionine = 2-methylsulfanyl-N(6)-dimethylallyladenosine(37) in tRNA + (sulfur carrier)-H + 5'-deoxyadenosine + L-methionine + A + S-adenosyl-L-homocysteine + 2 H(+)
- TsaB, tRNA A37 threonylcarbamoyladenosine modification protein TsaB (COG1214): BD_RS17320 (WP_157866059.1, 229 aa)
- TsaC, tRNA A37 threonylcarbamoyladenosine synthetase subunit TsaC/SUA5/YrdC (COG0009; EC 2.7.7.87): BD_RS01610 (WP_011162939.1, 338 aa)
  L-threonine + hydrogencarbonate + ATP = L-threonylcarbamoyladenylate + diphosphate + H2O
- TsaD, tRNA A37 threonylcarbamoyltransferase TsaD (COG0533; EC 2.3.1.234): BD_RS02900 (WP_011163201.1, 345 aa)
  L-threonylcarbamoyladenylate + adenosine(37) in tRNA = N(6)-L-threonylcarbamoyladenosine(37) in tRNA + AMP + H(+)
- TsaE, tRNA A37 threonylcarbamoyladenosine biosynthesis protein TsaE (COG0802): BD_RS08795 (WP_011164386.1, 147 aa)
- TcdA, tRNA A37 threonylcarbamoyladenosine dehydratase (COG1179): BD_RS10765 (WP_038449626.1, 284 aa)
- TrmB, tRNA G46 N7-methylase TrmB (COG0220; EC 2.1.1.33): BD_RS01695 (WP_231839246.1, 232 aa)
  guanosine(46) in tRNA + S-adenosyl-L-methionine = N(7)-methylguanosine(46) in tRNA + S-adenosyl-L-homocysteine
- TrmD, tRNA G37 N-methylase TrmD (COG0336; EC 2.1.1.228): BD_RS09675 (WP_011164562.1, 275 aa)
  guanosine(37) in tRNA + S-adenosyl-L-methionine = N(1)-methylguanosine(37) in tRNA + S-adenosyl-L-homocysteine + H(+)
- MnmA, tRNA U34 2-thiouridine synthase MnmA/TrmU, contains the PP-loop ATPase domain (COG0482; EC 2.8.1.13): BD_RS08825 (WP_144313823.1, 360 aa)
  S-sulfanyl-L-cysteinyl-[protein] + uridine(34) in tRNA + AH2 + ATP = 2-thiouridine(34) in tRNA + L-cysteinyl-[protein] + A + AMP + diphosphate + H(+)
- MnmC, tRNA U34 5-methylaminomethyl-2-thiouridine-forming methyltransferase MnmC (COG4121; EC 2.1.1.61): BD_RS09050 (WP_011164438.1, 251 aa)
  5-aminomethyl-2-thiouridine(34) in tRNA + S-adenosyl-L-methionine = 5-methylaminomethyl-2-thiouridine(34) in tRNA + S-adenosyl-L-homocysteine + H(+)
- MnmE, tRNA U34 5-carboxymethylaminomethyl modifying GTPase MnmE/TrmE (COG0486): BD_RS17900 (WP_231839227.1, 476 aa)
- MnmG, tRNA U34 5-carboxymethylaminomethyl modifying enzyme MnmG/GidA (COG0445): BD_RS17895 (WP_011166206.1, 642 aa)
- PcnB, tRNA nucleotidyltransferase/poly(A) polymerase (COG0617; EC 2.7.7.72): BD_RS08300 (WP_157865673.1, 400 aa), BD_RS15840 (WP_157865729.1, 400 aa)
  a tRNA precursor + 2 CTP + ATP = a tRNA with a 3' CCA end + 3 diphosphate
- QueA, S-adenosylmethionine:tRNA-ribosyltransferase-isomerase (queuine synthetase) (COG0809; EC 2.4.99.17): BD_RS10225 (WP_011164670.1, 346 aa)
  7-aminomethyl-7-carbaguanosine(34) in tRNA + S-adenosyl-L-methionine = epoxyqueuosine(34) in tRNA + adenine + L-methionine + 2 H(+)
- QueC, 7-cyano-7-deazaguanine synthase (queuosine biosynthesis) (COG0603; EC 6.3.4.20): BD_RS10195 (WP_011164664.1, 231 aa)
  7-carboxy-7-carbaguanine + NH4(+) + 2 ATP = 7-cyano-7-carbaguanine + 2 AMP + 2 diphosphate + 2 H(+)
- QueD, 6-pyruvoyl-tetrahydropterin synthase (COG0720; EC 4.1.2.50): BD_RS08470 (WP_038449129.1, 120 aa), BD_RS08475 (WP_041583529.1, 164 aa), BD_RS08965 (WP_011164420.1, 129 aa)
  7,8-dihydroneopterin 3'-triphosphate + H2O = 6-carboxy-5,6,7,8-tetrahydropterin + triphosphate + acetaldehyde + 2 H(+)
- QueE, 7-carboxy-7-deazaguanine synthase NrdG/QueE (COG0602; EC:4.3.99.3): BD_RS00185 (WP_011162663.1, 212 aa)
  6-carboxy-5,6,7,8-tetrahydropterin + H(+) = 7-carboxy-7-carbaguanine + NH4(+)
- QueFC, NADPH-dependent 7-cyano-7-deazaguanine reductase QueF, C-terminal domain (COG0780; EC 1.7.1.13): BD_RS00410 (WP_011162707.1, 170 aa)
  7-aminomethyl-7-carbaguanine + 2 NADP(+) = 7-cyano-7-carbaguanine + 2 NADPH + 3 H(+)
- QueG, Epoxyqueuosine reductase QueG (queuosine biosynthesis) (COG1600; EC 1.17.99.6): BD_RS08295 (WP_226988119.1, 344 aa)
  epoxyqueuosine(34) in tRNA + AH2 = queuosine(34) in tRNA + A + H2O
- SelU, tRNA 2-selenouridine synthase SelU, contains rhodanese domain (COG2603; EC 2.5.1.-): BD_RS11735 (WP_041583583.1, 379 aa)
- SpoU, tRNA G18 (ribose-2'-O)-methylase SpoU (COG0566; EC 2.1.1.34): BD_RS05480 (WP_011163712.1, 238 aa), BD_RS07430 (WP_011164110.1, 251 aa), BD_RS07900 (WP_011164203.1, 258 aa), BD_RS13725 (WP_011165368.1, 297 aa)
  guanosine(18) in tRNA + S-adenosyl-L-methionine = 2'-O-methylguanosine(18) in tRNA + S-adenosyl-L-homocysteine + H(+)
- TadA, tRNA(Arg) A34 adenosine deaminase TadA (COG0590; EC 3.5.4.33): BD_RS00400 (WP_011162705.1, 155 aa), BD_RS01080 (WP_011162836.1, 313 aa), BD_RS16525 (WP_231839215.1, 255 aa)
  adenosine(34) in tRNA + H2O + H(+) = inosine(34) in tRNA + NH4(+)
- RluF, tRNA(Tyr)-35 pseudouridylate synthase RluF (COG1187): BD_RS08960 (WP_011164419.1, 245 aa), BD_RS14940 (WP_038448409.1, 294 aa)
- Tgt, Queuine/archaeosine tRNA-ribosyltransferase (COG0343; EC 2.4.2.29): BD_RS10220 (WP_080559002.1, 384 aa)
  7-aminomethyl-7-carbaguanine + guanosine(34) in tRNA = 7-aminomethyl-7-carbaguanosine(34) in tRNA + guanine
- TilS, tRNA(Ile)-lysidine synthase TilS/MesJ or tRNA-C32 2-thiocytidine synthase TtcA (COG0037; EC 6.3.4.19;EC 2.8.1.-): BD_RS07695 (WP_041583521.1, 380 aa), BD_RS08765 (WP_011164380.1, 316 aa), BD_RS09420 (WP_011164512.1, 259 aa)
  cytidine(34) in tRNA(Ile2) + L-lysine + ATP = lysidine(34) in tRNA(Ile2) + AMP + diphosphate + H(+)
- Trm4, tRNA-C34 or C48 C5-methylase Trm4/Trm9 (COG0144; EC:2.1.1.229;EC 2.1.1.-): BD_RS04695 (WP_011163554.1, 296 aa), BD_RS05050 (WP_011163625.1, 395 aa)
  5-(carboxymethyl)uridine(34) in tRNA + S-adenosyl-L-methionine = 5-(2-methoxy-2-oxoethyl)uridine(34) in tRNA + S-adenosyl-L-homocysteine
- Trm7, tRNA-C32/G34 (ribose-2'-O)-methylase Trm7 (COG0293; EC 2.1.1.205): BD_RS06465 (WP_011163914.1, 196 aa)
  cytidine(32)/guanosine(34) in tRNA + 2 S-adenosyl-L-methionine = 2'-O-methylcytidine(32)/2'-O-methylguanosine(34) in tRNA + 2 S-adenosyl-L-homocysteine + 2 H(+)
- TrmA, tRNA/tmRNA/rRNA uracil-C5-methylase, TrmA/RlmC/RlmD family (COG2265; EC 2.1.1.35;EC 2.1.1.189;EC 2.1.1.190): BD_RS09380 (WP_011164504.1, 388 aa), BD_RS17515 (WP_011166129.1, 393 aa)
  uridine(54) in tRNA + S-adenosyl-L-methionine = 5-methyluridine(54) in tRNA + S-adenosyl-L-homocysteine + H(+); uridine(747) in 23S rRNA + S-adenosyl-L-methionine = 5-methyluridine(747) in 23S rRNA + S-adenosyl-L-homocysteine + H(+); uridine(1939) in 23S rRNA + S-adenosyl-L-methionine = 5-methyluridine(1939) in 23S rRNA + S-adenosyl-L-homocysteine + H(+)
- TrmFO, Folate-dependent tRNA-U54 methylase TrmFO/GidA (COG1206; EC 2.1.1.74): BD_RS15645 (WP_011165755.1, 440 aa)
  (1) uridine(54) in tRNA + (6R)-5,10-methylene-5,6,7,8-tetrahydrofolate + NADH + H(+) = 5-methyluridine(54) in tRNA + (6S)-5,6,7,8-tetrahydrofolate + NAD(+). (2) uridine(54) in tRNA + (6R)-5,10-methylene-5,6,7,8-tetrahydrofolate + NADPH + H(+) = 5-methyluridine(54) in tRNA + (6S)-5,6,7,8-tetrahydrofolate + NADP(+)
- TrmJ, tRNA-C32,U32 (ribose-2'-O)-methylase TrmJ or a related methyltransferase (COG0565; EC 2.1.1.200): BD_RS16195 (WP_011165867.1, 261 aa)
  (1) cytidine(32) in tRNA + S-adenosyl-L-methionine = 2'-O-methylcytidine(32) in tRNA + S-adenosyl-L-homocysteine + H(+). (2) uridine(32) in tRNA + S-adenosyl-L-methionine = 2'-O-methyluridine(32) in tRNA + S-adenosyl-L-homocysteine + H(+)
- CmoB, tRNA-U34 carboxymethyltransferase CmoB (COG0500; EC 2.5.1.-): BD_RS16865 (WP_011166001.1, 204 aa)
- CmoM, tRNA-U34 5-carboxymethoxyuridine methylase CmoM (COG2227; EC:2.1.1.-): BD_RS05940 (WP_011163807.1, 218 aa), BD_RS07750 (WP_011164173.1, 275 aa), BD_RS10465 (WP_011164718.1, 199 aa), BD_RS16585 (WP_038451722.1, 255 aa)
- TapT, tRNA-U47 aminocarboxypropyltransferase TapT (COG1187; EC:2.5.1.25): BD_RS08960 (WP_011164419.1, 245 aa), BD_RS14940 (WP_038448409.1, 294 aa)
  a uridine in tRNA + S-adenosyl-L-methionine = a 3-[(3S)-3-amino-3-carboxypropyl]uridine in tRNA + S-methyl-5'-thioadenosine + H(+)
- TrmK, tRNA-A22 N1-methylase (COG2384; EC 2.1.1.217): BD_RS03135 (WP_226987988.1, 168 aa)
  adenosine(22) in tRNA + S-adenosyl-L-methionine = N(1)-methyladenosine(22) in tRNA + S-adenosyl-L-homocysteine + H(+)
- TrmL, tRNA(Leu) C34 or U34 (ribose-2'-O)-methylase TrmL, contains SPOUT domain (COG0219; EC 2.1.1.207): BD_RS01250 (WP_011162869.1, 160 aa)
  (1) cytidine(34) in tRNA + S-adenosyl-L-methionine = 2'-O-methylcytidine(34) in tRNA + S-adenosyl-L-homocysteine + H(+). (2) 5-carboxymethylaminomethyluridine(34) in tRNA(Leu) + S-adenosyl-L-methionine = 5-carboxymethylaminomethyl-2'-O-methyluridine(34) in tRNA(Leu) + S-adenosyl-L-homocysteine + H(+)
- TrmN6, tRNA1(Val) A37 N6-methylase TrmN6 (COG4123; EC 2.1.1.223): BD_RS06330 (WP_011163886.1, 366 aa), BD_RS13095 (WP_011165244.1, 213 aa)
  adenosine(37) in tRNA1(Val) + S-adenosyl-L-methionine = N(6)-methyladenosine(37) in tRNA1(Val) + S-adenosyl-L-homocysteine + H(+)
- TrmO, tRNA (Thr-GGU) A37 N6-methylase (COG1720; EC 2.1.1.-): BD_RS02070 (WP_011163035.1, 235 aa), BD_RS07895 (WP_011164202.1, 258 aa), BD_RS10315 (WP_011164688.1, 249 aa)
- TrmR, tRNA 5-hydroxyU34 O-methylase TrmR/YrrM (COG4122; EC 2.1.1.-): BD_RS01750 (WP_038450698.1, 218 aa)
- Trm14, tRNA-G6 N2-methylase Trm14 (COG0116; EC 2.1.1.256): BD_RS04375 (WP_011163488.1, 374 aa), BD_RS10805 (WP_011164783.1, 393 aa)
  guanosine(6) in tRNA + S-adenosyl-L-methionine = N(2)-methylguanosine(6) in tRNA + S-adenosyl-L-homocysteine + H(+)
- TruA, tRNA-U38,U39,U40 pseudouridine synthase TruA (COG0101; EC 5.4.99.12): BD_RS02255 (WP_011163073.1, 262 aa)
  uridine(38/39/40) in tRNA = pseudouridine(38/39/40) in tRNA
- TruB, tRNA-U55 pseudouridine synthase TruB (COG0130; EC 5.4.99.25): BD_RS07040 (WP_011164031.1, 308 aa)
  uridine(55) in tRNA = pseudouridine(55) in tRNA
Not found in this genome: MiaE (COG4445), Bud32 (COG3642), Pcc1 (COG2892), Trm11 (COG1041), CCA1 (COG1746), Cgi121 (COG1617), Gcd14 (COG2519), Pus10 (COG1258), SEN2 (COG1676), Tan1 (COG1818), Thg1 (COG4021), TiaS (COG1571), TmcA (COG1444), TmcAL (COG1323), Trl1 (COG5324), Trm5 (COG2520), Dcm (COG0270), TrmY (COG1901), Trm1 (COG1867), Trm10 (COG2419), TruD (COG0585), Tyw1 (COG0731), Tyw3 (COG1590),  (COG2117)

Pathway or system: tRNA modification.
